Organism: Daucus carota
Source: MapMan bin assignment (PLAZA 5.0)

Genes assigned to this bin (2):
- DCAR_025735
- DCAR_015695

MapMan bin: Secondary metabolism > terpenoids > carotenoid biosynthesis > xanthophylls > zeaxanthin epoxidase (ZEP)
Identifier: 9.1.6.2.3
Parent bin: Secondary metabolism > terpenoids > carotenoid biosynthesis > xanthophylls
